N-acetylmuramate degradation in Labilibaculum manganireducens

Class: Amino-sugar metabolism. Proteins placed by automatic annotation (unreviewed entries).

Member: N-acetylmuramic acid 6-phosphate etherase (EC 4.2.1.126). Genes: murQ (BZG01_09830, A0A2N3I960)
  N-acetyl-D-muramate 6-phosphate + H2O = N-acetyl-D-glucosamine 6-phosphate + (R)-lactate [RHEA:26410]
